Organism: Lacipirellula parvula. Proteins placed by automatic annotation (unreviewed entries).

Member: aldose 1-epimerase (EC 5.1.3.3). Genes: PLANPX_2012 (A0A5K7X730), PLANPX_2189 (A0A5K7X9L1)
  alpha-D-glucose = beta-D-glucose [RHEA:10264]

Pathway: hexose metabolism (carbohydrate metabolism) in Lacipirellula parvula.
